Organism: Helicobacter cetorum MIT 00-7128. Proteins placed by automatic annotation (unreviewed entries).

Sub-pathway: dUMP from dCTP (dUTP route)
Step 1 of 2: dCTP deaminase (EC 3.5.4.13). Genes: dcd (HCW_04900, I0EMS8)
  dCTP + H2O + H(+) = dUTP + NH4(+) [RHEA:22680]
Step 2 of 2: dUTP diphosphatase (EC 3.6.1.23). Genes: dut (HCW_05060, I0EMW0)
  dUTP + H2O = dUMP + diphosphate + H(+) [RHEA:10248]

Pathway: dUMP biosynthesis (pyrimidine metabolism) in Helicobacter cetorum MIT 00-7128.
